Organism: Coleophoma cylindrospora. Proteins placed by automatic annotation (unreviewed entries).

Sub-pathway: phosphatidylglycerol from CDP-diacylglycerol
Step 1 of 2: CDP-diacylglycerol--glycerol-3-phosphate 1-phosphatidyltransferase (EC 2.7.8.5). Genes: BP6252_01631 (A0A3D8STG0)
  a CDP-1,2-diacyl-sn-glycerol + sn-glycerol 3-phosphate = a 1,2-diacyl-sn-glycero-3-phospho-(1'-sn-glycero-3'-phosphate) + CMP + H(+) [RHEA:12593]

Pathway: phosphatidylglycerol biosynthesis (phospholipid metabolism) in Coleophoma cylindrospora.
